AGORA2 Ureibacillus thermosphaericus str Thermo BF: Cholesterol metabolism
Organism: Ureibacillus thermosphaericus str Thermo BF
4 reactions and 4 genes.

1. Dimethylallyltranstransferase (DMATT), EC 2.5.1.1
   Dimethylallyl diphosphate + Isopentenyl diphosphate -> Geranyl diphosphate + Diphosphate  (cytosol)
   Genes: g.24961.CDS.176 and g.24961.CDS.176 and g.24961.CDS.176 and unknown gene

2. Geranyltranstransferase (GRTT), EC 2.5.1.10
   Geranyl diphosphate + Isopentenyl diphosphate -> Farnesyl diphosphate + Diphosphate  (cytosol)
   Genes: (g.24961.CDS.176 and g.24961.CDS.176 and unknown gene and g.24961.CDS.176) or g.24961.CDS.176

3. Farnesyltranstransferase (FRTT), EC 2.5.1.29
   Farnesyl diphosphate + Isopentenyl diphosphate -> 2-trans,6-trans,10-trans-geranylgeranyl diphosphate(3-) + Diphosphate  (cytosol)
   Genes: g.24961.CDS.176 or g.24961.CDS.539 or g.24961.CDS.184

4. Farnesyltranstransferase (Trans, Trans, Cis-Geranylgeranyl Diphosphate-Generating) (FT), EC 2.5.1.-
   Farnesyl diphosphate + Isopentenyl diphosphate -> Diphosphate + trans,trans,cis-Geranylgeranyl diphosphate  (cytosol)
   Genes: g.24961.CDS.986

Genes: g.24961.CDS.176, g.24961.CDS.539, g.24961.CDS.184, g.24961.CDS.986